L-arabinose degradation via L-ribulose in Indibacter alkaliphilus LW1

Class: Carbohydrate degradation. Proteins placed by automatic annotation (unreviewed entries).

Sub-pathway: D-xylulose 5-phosphate from L-arabinose (bacterial route)
Step 1 of 3: L-arabinose isomerase (EC 5.3.1.4). Genes: araA (A33Q_3891, S2D6W4)
  beta-L-arabinopyranose = L-ribulose [RHEA:14821]
Step 2 of 3: ribulokinase (EC 2.7.1.16). Genes: A33Q_3896 (S2D6W8)
  L-ribulose + ATP = L-ribulose 5-phosphate + ADP + H(+) [RHEA:22072]
